Organism: Aquilegia oxysepala
Source: MapMan bin assignment (PLAZA 5.0)

Genes assigned to this bin (1):
- Aqoxy5G03824

MapMan bin: Protein translocation > nucleus > nucleocytoplasmic transport > nuclear pore complex (NPC) > central subcomplex > nucleoporin (NUP62)
Identifier: 23.5.1.1.6.2
Parent bin: Protein translocation > nucleus > nucleocytoplasmic transport > nuclear pore complex (NPC) > central subcomplex
